Coenzyme A biosynthesis in Ruegeria profundi

Class: Cofactor biosynthesis. Proteins placed by automatic annotation (unreviewed entries).

Sub-pathway: CoA from (R)-pantothenate
Step 1 of 5: pantothenate kinase (EC 2.7.1.33). Genes: coaX (AVO44_08700, A0A0X3TW61)
  (R)-pantothenate + ATP = (R)-4'-phosphopantothenate + ADP + H(+) [RHEA:16373]
Step 3 of 5: phosphopantothenoylcysteine decarboxylase (EC 4.1.1.36); phosphopantothenate--cysteine ligase (CTP) (EC 6.3.2.5). Genes: coaBC (AVO44_14510, A0A0X3TYC5)
  N-[(R)-4-phosphopantothenoyl]-L-cysteine + H(+) = (R)-4'-phosphopantetheine + CO2 [RHEA:16793]
  (R)-4'-phosphopantothenate + L-cysteine + CTP = N-[(R)-4-phosphopantothenoyl]-L-cysteine + CMP + diphosphate + H(+) [RHEA:19397]
Step 4 of 5: pantetheine-phosphate adenylyltransferase (EC 2.7.7.3). Genes: coaD (AVO44_00105, A0A0X3U4L1)
  (R)-4'-phosphopantetheine + ATP + H(+) = 3'-dephospho-CoA + diphosphate [RHEA:19801]
Step 5 of 5: dephospho-CoA kinase (EC 2.7.1.24). Genes: coaE (AVO44_17590, A0A0X3TNQ4)
  3'-dephospho-CoA + ATP = ADP + CoA + H(+) [RHEA:18245]
